Organism: Oryza sativa ssp. japonica
Source: MapMan bin assignment (PLAZA 5.0)

3-ketoacyl-CoA synthase (22):
- LOC4323946 (3-ketoacyl-CoA synthase 5)
- LOC4328676 (3-ketoacyl-CoA synthase 11)
- LOC4330627 (3-ketoacyl-CoA synthase 6)
- LOC4331113 (3-ketoacyl-CoA synthase 12)
- LOC4331714 (probable 3-ketoacyl-CoA synthase 20)
- LOC4331836 (3-ketoacyl-CoA synthase 10)
- LOC4332090 (3-ketoacyl-CoA synthase 6)
- LOC4332236 (3-ketoacyl-CoA synthase 1)
- LOC4332981 (3-ketoacyl-CoA synthase 12)
- LOC4332986 (3-ketoacyl-CoA synthase 19)
- LOC4339645 (3-ketoacyl-CoA synthase 4)
- LOC4339684 (3-ketoacyl-CoA synthase 11)
- LOC4340691 (3-ketoacyl-CoA synthase 6)
- LOC4340694 (3-ketoacyl-CoA synthase 5)
- LOC4341445 (3-ketoacyl-CoA synthase 11)
- LOC4346846 (3-ketoacyl-CoA synthase 17)
- LOC4348632 (3-ketoacyl-CoA synthase 20)
- LOC4348874 (3-ketoacyl-CoA synthase 12)
- LOC4350817 (3-ketoacyl-CoA synthase 20)
- LOC9271565 (3-ketoacyl-CoA synthase 4)
- LOC9272344 (3-ketoacyl-CoA synthase 6)
- Os03g0162800

Subgroup 2 (2):
LOC4333830, LOC4352887

MapMan bin: Lipid metabolism > fatty acid biosynthesis > endoplasmic reticulum-localized fatty acid elongase (FAE) system > fatty acid elongation complex > condensing enzyme activities
Identifier: 5.1.6.1.4
Parent bin: Lipid metabolism > fatty acid biosynthesis > endoplasmic reticulum-localized fatty acid elongase (FAE) system > fatty acid elongation complex
Child terms with annotated genes: Lipid metabolism > fatty acid biosynthesis > endoplasmic reticulum-localized fatty acid elongase (FAE) system > fatty acid elongation complex > condensing enzyme activities > 3-ketoacyl-CoA synthase (KCS) (22); Lipid metabolism > fatty acid biosynthesis > endoplasmic reticulum-localized fatty acid elongase (FAE) system > fatty acid elongation complex > condensing enzyme activities > condensing enzyme (ELO) (2)
